Organism: Coffea canephora
Source: MapMan bin assignment (PLAZA 5.0)

Genes assigned to this bin (1):
- Cc07_g06850

MapMan bin: Protein homeostasis > ubiquitin-proteasome system > ubiquitin-fold protein conjugation > Cullin-based ubiquitylation complexes > CUL3-BTB E3 ubiquitin ligase complexes > BTB/POZ substrate adaptor activities > substrate adaptor (NCL/NCH)
Identifier: 19.2.2.8.2.2.9
Parent bin: Protein homeostasis > ubiquitin-proteasome system > ubiquitin-fold protein conjugation > Cullin-based ubiquitylation complexes > CUL3-BTB E3 ubiquitin ligase complexes > BTB/POZ substrate adaptor activities
